Organism: Cenchrus purpureus
Source: MapMan bin assignment (PLAZA 5.0)

Genes assigned to this bin (2):
- GWHGAORA047402
- GWHGAORA008884

MapMan bin: Photosynthesis > photophosphorylation > photosystem I > PS-I complex > component PsaE
Identifier: 1.1.4.2.5
Parent bin: Photosynthesis > photophosphorylation > photosystem I > PS-I complex
